Oxidative phosphorylation in Calothrix parasitica NIES-267

Class: Energy metabolism. Proteins placed by automatic annotation (unreviewed entries).

Member: cytochrome-c oxidase (EC 7.1.1.9). Genes: NIES267_23250 (A0A1Z4LNM7), NIES267_23320 (A0A1Z4LNP1), NIES267_63320 (A0A1Z4M079)
  4 Fe(II)-[cytochrome c] + O2 + 8 H(+)(in) = 4 Fe(III)-[cytochrome c] + 2 H2O + 4 H(+)(out) [RHEA:11436]
